7-cyano-7-deazaguanine biosynthesis in Marilutibacter penaei

Class: Purine metabolism. Proteins placed by automatic annotation (unreviewed entries).

Member: 6-carboxytetrahydropterin synthase (EC 4.1.2.50). Genes: queD (H4F99_00705, A0A7W3YDB8)
  7,8-dihydroneopterin 3'-triphosphate + H2O = 6-carboxy-5,6,7,8-tetrahydropterin + triphosphate + acetaldehyde + 2 H(+) [RHEA:27966]
Member: 7-carboxy-7-deazaguanine synthase (EC 4.3.99.3). Genes: queE (H4F99_08545, A0A7W3U3Y9)
  6-carboxy-5,6,7,8-tetrahydropterin + H(+) = 7-carboxy-7-carbaguanine + NH4(+) [RHEA:27974]
Member: 7-cyano-7-deazaguanine synthase (EC 6.3.4.20). Genes: queC (H4F99_08540, A0A7W3YEL2)
  7-carboxy-7-carbaguanine + NH4(+) + 2 ATP = 7-cyano-7-carbaguanine + 2 AMP + 2 diphosphate + 2 H(+) [RHEA:27982]
